Type VII secretion system in Weeksella virosa DSM 16922

Genome GCF_000189415.1 (Bacteroidota); 1 of 11 orthologous groups present.

- EccA, AAA family ATPase, includes type VII secretion system ATPase EccA (COG1223): WEEVI_RS09060 (WP_013598839.1, 238 aa)
Not found in this genome: EccB (COG6049), EccC (COG6062), EccE (COG6050), EspE (COG6052), EspF (COG6053), EspG (COG6054), EspH (COG6055), EspJ (COG6056), EspK (COG6057), EssA (COG6051)
